L-histidine biosynthesis in Geoglobus ahangari

Class: Amino-acid biosynthesis. Proteins placed by automatic annotation (unreviewed entries).

Sub-pathway: L-histidine from 5-phospho-alpha-D-ribose 1-diphosphate
Step 1 of 9: ATP phosphoribosyltransferase (EC 2.4.2.17). Genes: hisG (GAH_01774, A0A0F7IDF7)
  1-(5-phospho-beta-D-ribosyl)-ATP + diphosphate = 5-phospho-alpha-D-ribose 1-diphosphate + ATP [RHEA:18473]
Step 2 of 9: phosphoribosyl-ATP diphosphatase (EC 3.6.1.31). Genes: hisE (GAH_00013, A0A0F7IH34)
  1-(5-phospho-beta-D-ribosyl)-ATP + H2O = 1-(5-phospho-beta-D-ribosyl)-5'-AMP + diphosphate + H(+) [RHEA:22828]
Step 3 of 9: phosphoribosyl-AMP cyclohydrolase (EC 3.5.4.19). Genes: hisI (GAH_00961, A0A0F7II49)
  1-(5-phospho-beta-D-ribosyl)-5'-AMP + H2O = 1-(5-phospho-beta-D-ribosyl)-5-[(5-phospho-beta-D-ribosylamino)methylideneamino]imidazole-4-carboxamide [RHEA:20049]
Step 4 of 9: 1-(5-phosphoribosyl)-5-[(5-phosphoribosylamino)methylideneamino]imidazole-4-carboxamide isomerase (EC 5.3.1.16). Genes: hisA (GAH_00391, A0A0F7DC56)
  1-(5-phospho-beta-D-ribosyl)-5-[(5-phospho-beta-D-ribosylamino)methylideneamino]imidazole-4-carboxamide = 5-[(5-phospho-1-deoxy-D-ribulos-1-ylimino)methylamino]-1-(5-phospho-beta-D-ribosyl)imidazole-4-carboxamide [RHEA:15469]
Step 5 of 9: imidazole glycerol-phosphate synthase (EC 4.3.2.10). Genes: hisF (GAH_00985, A0A0F7IF75)
  5-[(5-phospho-1-deoxy-D-ribulos-1-ylimino)methylamino]-1-(5-phospho-beta-D-ribosyl)imidazole-4-carboxamide + L-glutamine = D-erythro-1-(imidazol-4-yl)glycerol 3-phosphate + 5-amino-1-(5-phospho-beta-D-ribosyl)imidazole-4-carboxamide + L-glutamate + H(+) [RHEA:24793]
Step 5 of 9: imidazole glycerol-phosphate synthase (EC 4.3.2.10); glutaminase (EC 3.5.1.2). Genes: hisH (GAH_01611, A0A0F7ICS3)
  5-[(5-phospho-1-deoxy-D-ribulos-1-ylimino)methylamino]-1-(5-phospho-beta-D-ribosyl)imidazole-4-carboxamide + L-glutamine = D-erythro-1-(imidazol-4-yl)glycerol 3-phosphate + 5-amino-1-(5-phospho-beta-D-ribosyl)imidazole-4-carboxamide + L-glutamate + H(+) [RHEA:24793]
  L-glutamine + H2O = L-glutamate + NH4(+) [RHEA:15889]
Step 6 of 9: imidazoleglycerol-phosphate dehydratase (EC 4.2.1.19). Genes: hisB (GAH_00392, A0A0F7IHM9)
  D-erythro-1-(imidazol-4-yl)glycerol 3-phosphate = 3-(imidazol-4-yl)-2-oxopropyl phosphate + H2O [RHEA:11040]
Step 7 of 9: histidinol-phosphate transaminase (EC 2.6.1.9). Genes: hisC (GAH_00465, A0A0F7DC42), hisC (GAH_01666, A0A0F7IF39)
  L-histidinol phosphate + 2-oxoglutarate = 3-(imidazol-4-yl)-2-oxopropyl phosphate + L-glutamate [RHEA:23744]
